# Photosynthesis > photophosphorylation > chlororespiration > NADH dehydrogenase-like (NDH) complex > subcomplex B > component PnsB2/NDF2

Organism: Trochodendron aralioides
Source: MapMan bin assignment (PLAZA 5.0)

Genes assigned to this bin (1):
- TAR623G0824

Identifier: 1.1.8.1.3.2
Parent bin: Photosynthesis > photophosphorylation > chlororespiration > NADH dehydrogenase-like (NDH) complex > subcomplex B
